AGORA2 Lactobacillus amylovorus 30SC: Vitamin B6 metabolism
Organism: Lactobacillus amylovorus 30SC
12 reactions and 10 genes.
Reactions are grouped by the subsystem they have in other AGORA2 strains.

1. Erythrose 4-phosphate dehydrogenase (E4PD), EC 1.2.1.72
   D-Erythrose 4-phosphate + Water + Nicotinamide adenine dinucleotide <=> 4-Phospho-D-erythronate + 2 proton + Nicotinamide adenine dinucleotide - reduced  (cytoplasm)
   Genes: 891391.3.690.peg

2. Erythronate 4-phosphate (4per) dehydrogenase (PERD), EC 1.1.1.290
   4-Phospho-D-erythronate + Nicotinamide adenine dinucleotide <=> proton + Nicotinamide adenine dinucleotide - reduced + 2-Oxo-3-hydroxy-4-phosphobutanoate  (cytoplasm)

3. O-Phospho-4-hydroxy-L-threonine:2-oxoglutarate aminotransferase (OHPBAT), EC 2.6.1.52
   L-glutamate + 2-Oxo-3-hydroxy-4-phosphobutanoate <=> 2-Oxoglutarate + O-Phospho-4-hydroxy-L-threonine  (cytoplasm)

4. 4-Hydroxy-L-threonine synthase (4HTHRS), EC 4.2.3.1
   Water + O-Phospho-4-hydroxy-L-threonine => 4-Hydroxy-L-threonine + hydrogenphosphate  (cytoplasm)
   Genes: LAC30SC_RS06670 or WP_013642100.1

5. NAD-dependent threonine 4-phosphate dehydrogenase (PHTHRDH), EC 1.1.1.262
   Nicotinamide adenine dinucleotide + O-Phospho-4-hydroxy-L-threonine <=> 2-Amino-3-oxo-4-phosphonooxybutyrate + proton + Nicotinamide adenine dinucleotide - reduced  (cytoplasm)

6. 4-hydroxythreonine-4-phosphate dehydrogenase (AMOPBHL), EC 1.1.1.262
   2-Amino-3-oxo-4-phosphonooxybutyrate + proton => 3-Amino-2-oxopropyl phosphate + Carbon dioxide  (cytoplasm)

7. pyridoxine 5-phosphate synthase (PDX5PSYN), EC 2.6.99.2
   3-Amino-2-oxopropyl phosphate + 1-deoxy-D-xylulose 5-phosphate => 2 Water + proton + Pyridoxine 5-phosphate + hydrogenphosphate  (cytoplasm)

8. pyridoxine 5-phosphate oxidase (anaerboic (PDX5PO2), EC 1.4.3.5
   Nicotinamide adenine dinucleotide + Pyridoxine 5-phosphate => proton + Nicotinamide adenine dinucleotide - reduced + Pyridoxal 5-phosphate  (cytoplasm)

9. Pyridoxamine Kinase (PYDAMK), EC 2.7.1.35
   ATP + Pyridoxamine => ADP + proton + Pyridoxamine 5-phosphate  (cytoplasm)
   Genes: WP_013641840.1 or LAC30SC_RS05135 or WP_013438092.1 or LAC30SC_RS06660

10. Pyridoxamine 5-Phosphate Oxidase (PYAM5POr), EC 1.4.3.5
   Water + O2 + Pyridoxamine 5-phosphate => Hydrogen peroxide + Ammonium + Pyridoxal 5-phosphate  (cytoplasm)
   Genes: WP_013438647.1 or WP_013438333.1

11. Pyridoxal Kinase (PYDXK), EC 2.7.1.35
   ATP + Pyridoxal => ADP + proton + Pyridoxal 5-phosphate  (cytoplasm)
   Genes: 891391.3.1005_11.peg

12. Pyridoxine Kinase (PYDXNK), EC 2.7.1.35
   ATP + Pyridoxine => ADP + proton + Pyridoxine 5-phosphate  (cytoplasm)
   Genes: WP_013641840.1 or LAC30SC_RS05135 or LAC30SC_RS06660 or WP_013438092.1

Genes: LAC30SC_RS06670, WP_013642100.1, 891391.3.690.peg, WP_013438647.1, WP_013438333.1, WP_013641840.1, LAC30SC_RS05135, WP_013438092.1, LAC30SC_RS06660, 891391.3.1005_11.peg